# Alanine, aspartate and glutamate metabolism - Neisseria flavescens
KEGG pathway nfv00250
Organism: Neisseria flavescens (Prokaryotes > Bacteria > Betaproteobacteria > Neisseria)
The steps and any description are KEGG's general ones. This genome's genes are matched to them by orthology.
Class: Metabolism > Amino acid metabolism

Reactions:
* Succinate semialdehyde => Succinate. Succinate semialdehyde + NAD+ + H2O <=> Succinate + NADH + H+ (R00713, EC 1.2.1.16, 1.2.1.24). Catalysed by succinate-semialdehyde dehydrogenase / glutarate-semialdehyde dehydrogenase: FAH67_03620; succinate-semialdehyde dehydrogenase: FAH67_05525.
* Succinate semialdehyde => Succinate. Succinate semialdehyde + NADP+ + H2O <=> Succinate + NADPH + H+ (R00714, EC 1.2.1.16, 1.2.1.79). Catalysed by succinate-semialdehyde dehydrogenase / glutarate-semialdehyde dehydrogenase: FAH67_03620; succinate-semialdehyde dehydrogenase: FAH67_05525.
* L-Glutamate <=> Ammonia + 2-Oxoglutarate. L-Glutamate + NAD+ + H2O <=> 2-Oxoglutarate + Ammonia + NADH + H+ (R00243, EC 1.4.1.2). Catalysed by glutamate dehydrogenase: FAH67_01640.
* L-Glutamate <=> Ammonia + 2-Oxoglutarate. L-Glutamate + NADP+ + H2O <=> 2-Oxoglutarate + Ammonia + NADPH + H+ (R00248, EC 1.4.1.4). Catalysed by glutamate dehydrogenase (NADP+): FAH67_06250.
* L-Glutamate => L-Glutamine. ATP + L-Glutamate + Ammonia <=> ADP + Orthophosphate + L-Glutamine (R00253, EC 6.3.1.2). Catalysed by glutamine synthetase: glnA (FAH67_00425).
* L-Glutamine => Ammonia + L-Glutamate. L-Glutamine + H2O <=> L-Glutamate + Ammonia (R00256, EC 6.3.5.5). Catalysed by carbamoyl-phosphate synthase large subunit: carB (FAH67_07845); carbamoyl-phosphate synthase small subunit: carA (FAH67_07815).
* L-Glutamine => Carbamoyl phosphate. 2 ATP + L-Glutamine + HCO3- + H2O <=> 2 ADP + Orthophosphate + L-Glutamate + Carbamoyl phosphate (R00575, EC 6.3.5.5). Catalysed by carbamoyl-phosphate synthase large subunit: carB; carbamoyl-phosphate synthase small subunit: carA.
* L-Glutamine => D-Glucosamine 6-phosphate. L-Glutamine + D-Fructose 6-phosphate <=> L-Glutamate + D-Glucosamine 6-phosphate (R00768, EC 2.6.1.16). Catalysed by glutamine---fructose-6-phosphate transaminase (isomerizing): glmS (FAH67_09665).
* L-Glutamine => 5-Phosphoribosylamine. 5-Phosphoribosylamine + Diphosphate + L-Glutamate <=> L-Glutamine + 5-Phospho-alpha-D-ribose 1-diphosphate + H2O (R01072, EC 2.4.2.14). Catalysed by amidophosphoribosyltransferase: purF (FAH67_05350).
* (S)-1-Pyrroline-5-carboxylate <=> L-Glutamate. (S)-1-Pyrroline-5-carboxylate + NAD+ + 2 H2O <=> L-Glutamate + NADH + H+ (R00707, EC 1.2.1.88). Catalysed by RHH-type transcriptional regulator, proline utilization regulon repressor / proline dehydrogenase / delta 1-pyrroline-5-carboxylate dehydrogenase: putA (FAH67_06485).
* (S)-1-Pyrroline-5-carboxylate <=> L-Glutamate. (S)-1-Pyrroline-5-carboxylate + NADP+ + 2 H2O <=> L-Glutamate + NADPH + H+ (R00708, EC 1.2.1.88). Catalysed by RHH-type transcriptional regulator, proline utilization regulon repressor / proline dehydrogenase / delta 1-pyrroline-5-carboxylate dehydrogenase: putA.
* L-Alanine <=> Pyruvate. L-Alanine + 2-Oxoglutarate <=> Pyruvate + L-Glutamate (R00258, EC 2.6.1.2). Catalysed by alanine-synthesizing transaminase: FAH67_05190.
* L-Aspartate <=> Oxaloacetate. L-Aspartate + 2-Oxoglutarate <=> Oxaloacetate + L-Glutamate (R00355, EC 2.6.1.1). Catalysed by aspartate aminotransferase: FAH67_06520.
* L-Aspartate => Oxaloacetate. L-Aspartate + H2O + Oxygen <=> Oxaloacetate + Ammonia + Hydrogen peroxide (R00357, EC 1.4.3.16). Catalysed by L-aspartate oxidase: nadB (FAH67_04045).
* L-Asparagine => L-Aspartate. L-Asparagine + H2O <=> L-Aspartate + Ammonia (R00485, EC 3.5.1.1). Catalysed by L-asparaginase: FAH67_01545.
* L-Aspartate => Fumarate. L-Aspartate <=> Fumarate + Ammonia (R00490, EC 4.3.1.1). Catalysed by aspartate ammonia-lyase: aspA (FAH67_02930).
* L-Aspartate => N6-(1,2-Dicarboxyethyl)-AMP. GTP + IMP + L-Aspartate <=> GDP + Orthophosphate + N6-(1,2-Dicarboxyethyl)-AMP (R01135, EC 6.3.4.4). Catalysed by adenylosuccinate synthase: FAH67_03315.
* N6-(1,2-Dicarboxyethyl)-AMP => Fumarate. N6-(1,2-Dicarboxyethyl)-AMP <=> Fumarate + AMP (R01083, EC 4.3.2.2). Catalysed by adenylosuccinate lyase: purB (FAH67_09420).
* L-Aspartate => N-Carbamoyl-L-aspartate. Carbamoyl phosphate + L-Aspartate <=> Orthophosphate + N-Carbamoyl-L-aspartate (R01397, EC 2.1.3.2). Catalysed by aspartate carbamoyltransferase catalytic subunit: pyrB (FAH67_09755); aspartate carbamoyltransferase regulatory subunit: FAH67_09760.
* L-Aspartate => N-(L-Arginino)succinate. ATP + L-Citrulline + L-Aspartate <=> AMP + Diphosphate + N-(L-Arginino)succinate (R01954, EC 6.3.4.5). Catalysed by argininosuccinate synthase: argG (FAH67_10355).
* N-(L-Arginino)succinate => Fumarate. N-(L-Arginino)succinate <=> Fumarate + L-Arginine (R01086, EC 4.3.2.1). Catalysed by argininosuccinate lyase: argH (FAH67_01440).

Compounds on the reference map, across all species:
Ammonia; Pyruvate; L-Glutamate; 2-Oxoglutarate; Oxaloacetate; L-Alanine; Succinate; L-Aspartate; L-Glutamine; Fumarate; L-Asparagine; Citrate; Carbamoyl phosphate; Succinate semialdehyde; 4-Aminobutanoate; D-Glucosamine 6-phosphate; D-Aspartate; N-Carbamoyl-L-aspartate; 2-Oxoglutaramate; N-Acetyl-L-aspartate; 2-Oxosuccinamate; 5-Phosphoribosylamine; N-(L-Arginino)succinate; N6-(1,2-Dicarboxyethyl)-AMP; (S)-1-Pyrroline-5-carboxylate; N-Acetylaspartylglutamate; beta-Citryl-L-glutamate; N-Acetylaspartylglutamylglutamate

Related pathways:
* Glycolysis / Gluconeogenesis; Citrate cycle (TCA cycle); Arginine biosynthesis; Purine metabolism; Pyrimidine metabolism; Glycine, serine and threonine metabolism; Monobactam biosynthesis; Lysine biosynthesis; Arginine and proline metabolism; Histidine metabolism; beta-Alanine metabolism; Cyanoamino acid metabolism; D-Amino acid metabolism; Glutathione metabolism; Amino sugar and nucleotide sugar metabolism; Pyruvate metabolism; Glyoxylate and dicarboxylate metabolism; Butanoate metabolism; C5-Branched dibasic acid metabolism; Nicotinate and nicotinamide metabolism; Pantothenate and CoA biosynthesis; Porphyrin metabolism; Nitrogen metabolism
